Vesicle trafficking > post-Golgi trafficking > target membrane fusion > membrane fusion complexes > Qa-type SNARE components > SYP2-group component
Cenchrus purpureus, MapMan bin assignment (PLAZA 5.0)

Identifier: 22.3.5.1.1.2
Parent bin: Vesicle trafficking > post-Golgi trafficking > target membrane fusion > membrane fusion complexes > Qa-type SNARE components

Genes assigned to this bin (7):
GWHGAORA016754, GWHGAORA033142, GWHGAORA041828, GWHGAORA060375, GWHGAORA065181, GWHGAORA056465, GWHGAORA024937
